Organism: Cryobacterium frigoriphilum. Proteins placed by automatic annotation (unreviewed entries).

Member: cytochrome-c oxidase (EC 7.1.1.9). Genes: ctaD (E3T55_07475, A0A4V6QI99)
  4 Fe(II)-[cytochrome c] + O2 + 8 H(+)(in) = 4 Fe(III)-[cytochrome c] + 2 H2O + 4 H(+)(out) [RHEA:11436]

Pathway: oxidative phosphorylation (energy metabolism) in Cryobacterium frigoriphilum.
